One subsystem of EMBL GEMs Paracoccus homiensis DSM 17862, a genome-scale metabolic model of Paracoccus homiensis DSM 17862: 80 reactions and 4 genes.
The model file names no subsystems; reactions are grouped by the subsystem or pathway that their identifiers have in BiGG, VMH, KEGG or MetaCyc, so a group may be only a fragment of its pathway.

- Acetoacetate [extracellular space] <=> Acetoacetate [periplasm]. Acetoacetate transport via diffusion (extracellular to periplasm), no gene assigned.
- Acetate [extracellular space] <=> Acetate [periplasm]. Acetate transport via diffusion (extracellular to periplasm), encoded by WP_090732535.1 or WP_090733223.1.
- Adenine [extracellular space] <=> Adenine [periplasm]. Adenine transport via diffusion (extracellular to periplasm), no gene assigned.
- Agmatine [extracellular space] <=> Agmatine [periplasm]. Agmatine transport via diffusion (extracellular to periplasm), no gene assigned.
- Allantoin [extracellular space] <=> Allantoin [periplasm]. Allantoin transport via diffusion (extracellular to periplasm), no gene assigned.
- N-Acetyl-D-glucosamine(anhydrous)N-Acetylmuramic acid [extracellular space] <=> N-Acetyl-D-glucosamine(anhydrous)N-Acetylmuramic acid [periplasm]. GlcNAc-anhMurNAc transport via diffusion (extracellular to periplasm), no gene assigned.
- Arsenite [extracellular space] <=> Arsenite [periplasm]. Arsenite transport via diffusion (extracellular to periplasm), no gene assigned.
- Butanesulfonate [extracellular space] <=> Butanesulfonate [periplasm]. Butanesulfonate transport via diffusion (extracellular to periplasm), encoded by WP_090732535.1 or WP_090733223.1.
- Butyrate (n-C4:0) [extracellular space] <=> Butyrate (n-C4:0) [periplasm]. Butyrate transport via diffusion (extracellular to periplasm), encoded by WP_090732535.1 or WP_090733223.1.
- Calcium [extracellular space] <=> Calcium [periplasm]. Calcium (Ca+2) transport via diffusion (extracellular to periplasm) (EC 3.6.3.8), encoded by WP_090732535.1 or WP_090733223.1.
- Cadmium [extracellular space] <=> Cadmium [periplasm]. Cadmium (Cd+2) transport via diffusion (extracellular to periplasm), encoded by WP_090732535.1 or WP_090733223.1.
- Citrate [extracellular space] <=> Citrate [periplasm]. Citrate transport via diffusion (extracellular to periplasm), no gene assigned.
- Chloride [extracellular space] <=> Chloride [periplasm]. Chloride (Cl-1) transport via diffusion (extracellular to periplasm), encoded by WP_090732535.1 or WP_090733223.1.
- CO2 [extracellular space] <=> CO2 [periplasm]. CO2 transport via diffusion (extracellular to periplasm), encoded by WP_090732535.1 or WP_090733223.1.
- Co2+ [extracellular space] <=> Co2+ [periplasm]. Cobalt (Co+2) transport via diffusion (extracellular to periplasm), encoded by WP_090732535.1 or WP_090733223.1.
- Cu2+ [extracellular space] <=> Cu2+ [periplasm]. Copper (Cu+2) transport via diffusion (extracellular to periplasm), encoded by WP_090732535.1 or WP_090733223.1.
- Cu+ [extracellular space] <=> Cu+ [periplasm]. Copper (Cu+1) transport via diffusion (extracellular to periplasm), encoded by WP_090732535.1 or WP_090733223.1.
- D Arabinose [extracellular space] <=> D Arabinose [periplasm]. D-arabinose transport via diffusion (extracellular to periplasm), encoded by WP_090737048.1.
- Decanoate (n-C10:0) [extracellular space] <=> Decanoate (n-C10:0) [periplasm]. Decanoate transport via diffusion (extracellular to periplasm), no gene assigned.
- Ethanolamine [extracellular space] <=> Ethanolamine [periplasm]. Ethanolamine transport via diffusion (extracellular), no gene assigned.
- Ethanesulfonate [extracellular space] <=> Ethanesulfonate [periplasm]. Ethanesulfonate transport via diffusion (extracellular to periplasm), encoded by WP_090732535.1 or WP_090733223.1.
- Ethanol [extracellular space] <=> Ethanol [periplasm]. Ethanol transport via diffusion (extracellular to periplasm), encoded by WP_090732535.1 or WP_090733223.1.
- Fe2+ [extracellular space] <=> Fe2+ [periplasm]. Iron (II) transport via diffusion (extracellular to periplasm), encoded by WP_090732535.1 or WP_090733223.1.
- Fe3+ [extracellular space] <=> Fe3+ [periplasm]. Iron (III) transport via diffusion (extracellular to periplasm), encoded by WP_090732535.1 or WP_090733223.1.
- Formate [extracellular space] <=> Formate [periplasm]. Formate transport via diffusion (extracellular to periplasm), encoded by WP_090732535.1 or WP_090733223.1.
- Sn-Glycero-3-phosphocholine [extracellular space] <=> Sn-Glycero-3-phosphocholine [periplasm]. Glycero-3-phosphocholine transport via diffusion (extracellular to periplasm), no gene assigned.
- Sn-Glycero-3-phosphoethanolamine [extracellular space] <=> Sn-Glycero-3-phosphoethanolamine [periplasm]. Glycero-3-phosphoethanolamine transport via diffusion (extracellular to periplasm), no gene assigned.
- Glycerophosphoglycerol [extracellular space] <=> Glycerophosphoglycerol [periplasm]. Glycerophoglycerol transport via diffusion (extracellular to periplasm), no gene assigned.
- Sn-Glycero-3-phospho-1-inositol [extracellular space] <=> Sn-Glycero-3-phospho-1-inositol [periplasm]. Glycero-3-phospho-1-inositol transport via diffusion (extracellular to periplasm), no gene assigned.
- Glycerophosphoserine [extracellular space] <=> Glycerophosphoserine [periplasm]. Glycerophosphserine transport via diffusion (extracellular to periplasm), no gene assigned.
- L-Galactonate [extracellular space] <=> L-Galactonate [periplasm]. L-galactonate transport via diffusion (extracellular to periplasm), no gene assigned.
- D-Galacturonate [extracellular space] <=> D-Galacturonate [periplasm]. D-galacturonate transport via diffusion (extracellular to periplasm), encoded by WP_090732535.1 or WP_090733223.1.
- D-Glucose [extracellular space] <=> D-Glucose [periplasm]. Glucose transport via diffusion (extracellular to periplasm), no gene assigned.
- D-Glucuronate [extracellular space] <=> D-Glucuronate [periplasm]. D-glucuronat transport via diffusion (extracellular to periplasm), encoded by WP_090732535.1 or WP_090733223.1.
- L-Glutamine [extracellular space] <=> L-Glutamine [periplasm]. L-glutamine transport via diffusion (extracellular to periplasm), no gene assigned.
- Glycine betaine [extracellular space] <=> Glycine betaine [periplasm]. Glycine betaine transport via diffusion (extracellular to periplasm), no gene assigned.
- Glycerol 2-phosphate [extracellular space] <=> Glycerol 2-phosphate [periplasm]. Glycerol-2-phosphate transport via diffusion (extracellular to periplasm), no gene assigned.
- Glycerol [extracellular space] <=> Glycerol [periplasm]. Glycerol transport via diffusion (extracellular to periplasm), encoded by WP_090732535.1 or WP_090733223.1.
- Glycine [extracellular space] <=> Glycine [periplasm]. Glycine transport via diffusion (extracellular to periplasm), no gene assigned.
- H2O [extracellular space] <=> H2O [periplasm]. H2O transport via diffusion (extracellular to periplasm), encoded by WP_090732235.1 or WP_090732535.1 or WP_090733223.1 (can also be spontaneous).
- Hydrogen sulfide [extracellular space] <=> Hydrogen sulfide [periplasm]. H2s transport via diffusion (extracellular to periplasm), no gene assigned.
- H2 [extracellular space] <=> H2 [periplasm]. Hydrogen transport via diffusion (extracellular to periplasm), encoded by WP_090732535.1 or WP_090733223.1.
- L-Histidine [extracellular space] <=> L-Histidine [periplasm]. L-histidine transport via diffusion (extracellular to periplasm), no gene assigned.
- H+ [extracellular space] <=> H+ [periplasm]. Proton transport via diffusion (extracellular to periplasm), encoded by WP_090732535.1 or WP_090733223.1.
- Hypoxanthine [extracellular space] <=> Hypoxanthine [periplasm]. Hypoxanthine transport via diffusion (extracellular to periplasm), encoded by WP_090732535.1 or WP_090733223.1.
- L-Isoleucine [extracellular space] <=> L-Isoleucine [periplasm]. L-isoleucine transport via diffusion (extracellular to periplasm), encoded by WP_090732535.1 or WP_090733223.1.
- Myo-Inositol [extracellular space] <=> Myo-Inositol [periplasm]. Inositol transport via diffusion (extracellular to periplasm), no gene assigned.
- Isethionic acid [extracellular space] <=> Isethionic acid [periplasm]. Isethionate transport via diffusion (extracellular to periplasm), encoded by WP_090732535.1 or WP_090733223.1.
- Potassium [extracellular space] <=> Potassium [periplasm]. Potassium transport via diffusion (extracellular to periplasm), encoded by WP_090732535.1 or WP_090733223.1.
- L-Leucine [extracellular space] <=> L-Leucine [periplasm]. L-leucine transport via diffusion (extracellular to periplasm), encoded by WP_090732535.1 or WP_090733223.1.
- L-Lysine [extracellular space] <=> L-Lysine [periplasm]. L-lysine transport via diffusion (extracellular to periplasm), encoded by WP_090732535.1 or WP_090733223.1.
- Methanol [extracellular space] <=> Methanol [periplasm]. Methanol transport via diffusion (extracellular to periplasm), encoded by WP_090732535.1 or WP_090733223.1.
- L-Methionine [extracellular space] <=> L-Methionine [periplasm]. L-methionine transport via diffusion (extracellular to periplasm), no gene assigned.
- Magnesium [extracellular space] <=> Magnesium [periplasm]. Magnesium (Mg+2) transport via diffusion (extracellular to periplasm), encoded by WP_090732535.1 or WP_090733223.1.
- Mn2+ [extracellular space] <=> Mn2+ [periplasm]. Manganese (Mn+2) transport via diffusion (extracellular to periplasm), encoded by WP_090732535.1 or WP_090733223.1.
- Molybdate [extracellular space] <=> Molybdate [periplasm]. Molybdate transport via diffusion (extracellular to periplasm), encoded by WP_090732535.1 or WP_090733223.1.
- Sodium [extracellular space] <=> Sodium [periplasm]. Sodium transport via diffusion (extracellular to periplasm), encoded by WP_090732535.1 or WP_090733223.1.
- Ammonium [extracellular space] <=> Ammonium [periplasm]. Ammonia transport via diffusion (extracellular to periplasm), encoded by WP_090732535.1 or WP_090733223.1 (can also be spontaneous).
- Nickel [extracellular space] <=> Nickel [periplasm]. Nickel transport via diffusion (extracellular to periplasm), encoded by WP_090732535.1 or WP_090733223.1.
- Nitrite [extracellular space] <=> Nitrite [periplasm]. Nitrite transport via diffusion (extracellular to periplasm), encoded by WP_090732535.1 or WP_090733223.1.
- Nitrate [extracellular space] <=> Nitrate [periplasm]. Nitrate transport via diffusion (extracellular to periplasm), encoded by WP_090732535.1 or WP_090733223.1.
- Octanoate (n-C8:0) [extracellular space] <=> Octanoate (n-C8:0) [periplasm]. Octanoate transport via diffusion (extracellular to periplasm), no gene assigned.
- Phosphate [extracellular space] <=> Phosphate [periplasm]. Phosphate transport via diffusion (extracellular to periplasm), encoded by WP_090732535.1 or WP_090733223.1.
- Propionate (n-C3:0) [extracellular space] <=> Propionate (n-C3:0) [periplasm]. Propionate transport via diffusion, encoded by WP_090732535.1 or WP_090733223.1.
- L-Prolinylglycine [extracellular space] <=> L-Prolinylglycine [periplasm]. L-Prolinylglycine transport via diffusion (extracellular to periplasm), no gene assigned.
- Pyruvate [extracellular space] <=> Pyruvate [periplasm]. Pyruvate transport via diffusion (extracellular to periplasm), encoded by WP_090732535.1 or WP_090733223.1.
- D-Ribose [extracellular space] <=> D-Ribose [periplasm]. Ribose transport via diffusion (extracellular to periplasm), no gene assigned.
- Sulfite [extracellular space] <=> Sulfite [periplasm]. Sulfite transport via diffusion (extracellular to periplasm), encoded by WP_090732535.1 or WP_090733223.1.
- Sulfate [extracellular space] <=> Sulfate [periplasm]. Sulfate transport via diffusion (extracellular to periplasm), encoded by WP_090732535.1 or WP_090733223.1.
- Spermidine [extracellular space] <=> Spermidine [periplasm]. Spermidine transport via diffusion (extracellular to periplasm), no gene assigned.
- Succinate [extracellular space] <=> Succinate [periplasm]. Succinate transport via diffusion (extracellular to periplasm), no gene assigned.
- Sucrose [extracellular space] <=> Sucrose [periplasm]. Sucrose transport transport via diffusion (extracellular to periplasm), no gene assigned.
- Sulfoacetate [extracellular space] <=> Sulfoacetate [periplasm]. Sulfoaceate transport via diffusion (extracellular to periplasm), encoded by WP_090732535.1 or WP_090733223.1.
- D-tartrate [extracellular space] <=> D-tartrate [periplasm]. D-tartrate transport via diffusion (extracellular to periplasm), no gene assigned.
- Taurine [extracellular space] <=> Taurine [periplasm]. Taurine transport via diffusion (extracellular to periplasm), encoded by WP_090732535.1 or WP_090733223.1.
- Thiosulfate [extracellular space] <=> Thiosulfate [periplasm]. Thiosulfate transport via diffusion (extracellular to periplasm), encoded by WP_090732535.1 or WP_090733223.1.
- Urea [extracellular space] <=> Urea [periplasm]. Urea transport via diffusion (extracellular to periplasm), no gene assigned.
- L-Valine [extracellular space] <=> L-Valine [periplasm]. L-valine transport via diffusion (extracellular to periplasm), encoded by WP_090732535.1 or WP_090733223.1.
- L-Xylulose [extracellular space] <=> L-Xylulose [periplasm]. L-xylulose transport via diffusion (extracellular to periplasm), no gene assigned.
- Zinc [extracellular space] <=> Zinc [periplasm]. Zinc (Zn+2) transport via diffusion (extracellular to periplasm), encoded by WP_090732535.1 or WP_090733223.1.

Genes: WP_090732535.1, WP_090733223.1, WP_090737048.1, WP_090732235.1

Subsystem: Transport, Outer Membrane Porin